Pyruvate metabolism in Corynebacterium striatum ATCC 6940
Subsystem of AGORA2 Corynebacterium striatum ATCC 6940, a genome-scale metabolic model of Corynebacterium striatum ATCC 6940, version 2.01. It holds 18 reactions and 26 genes.

- Aminoacetaldehyde + H2O + NAD+ <=> Glycine + 2 H+ + NADH in the cytosol. aldehyde dehydrogenase (aminoacetaldehyde, nad[c]) (EC 1.2.1.3), encoded by g.1991.peg.1265 or g.1991.peg.227 or g.1991.peg.613.
- D-Glyceraldehyde + H+ + NADH <=> Glycerol + NAD+ in the cytosol. alcohol dehydrogenase (glycerol) (EC 1.1.1.1), encoded by g.1991.peg.2157 or g.1991.peg.116.
- glycerone + Phosphoenolpyruvate => Dihydroxyacetone phosphate + Pyruvate in the cytosol. Dihydroxyacetone phosphotransferase (EC 2.7.1.121), encoded by g.1991.peg.2354 or g.1991.peg.2354 or g.1991.peg.2358 or g.1991.peg.2354 or g.1991.peg.2417.
- D-lactate + NAD+ <=> H+ + NADH + Pyruvate in the cytosol. D-Lactate Dehydrogenase (EC 1.1.1.28), no gene assigned.
- CoA + Pyruvate => Acetyl-CoA + Formate in the cytosol. pyruvate formate lyase (EC 2.3.1.54), encoded by (g.1991.peg.339 or g.1991.peg.470) or g.1991.peg.545.
- Acetyl-CoA + Carboxybiotin-carboxyl-carrier protein => Holocarboxylase (biotin covalent bound to Lys residue of apoC) + Malonyl-CoA in the cytosol. Acetyl-CoA:carbon-dioxide ligase (ADP-forming) (EC 6.4.1.2), encoded by (g.1991.peg.1455 or g.1991.peg.517) and (g.1991.peg.1455 or g.1991.peg.517).
- Acetyl-CoA + phosphate <=> Acetyl phosphate + CoA in the cytosol. phosphotransacetylase (EC 2.3.1.8), encoded by g.1991.peg.168.
- Acetate + ATP <=> Acetyl phosphate + ADP in the cytosol. acetate kinase (EC 2.7.2.1), encoded by g.1991.peg.49.
- Acetyl phosphate + H2O => Acetate + H+ + phosphate in the cytosol. acylphosphatase (2) (EC 3.6.1.7), encoded by g.1991.peg.1080.
- H2O + Pyruvate + Ubiquinone-8 => Acetate + CO2 + Ubiquinol-8 in the cytosol. pyruvate oxidase (EC 1.2.2.2), encoded by g.1991.peg.1531.
- H+ + Pyruvate => Acetaldehyde + CO2 in the cytosol. pyruvate decarboxylase (EC 4.1.1.1), encoded by (g.1991.peg.0 or g.1991.peg.2360) or (g.1991.peg.0 or g.1991.peg.2360).
- H2O + (R)-S-lactoylglutathionate(1-) => Reduced glutathione + H+ + D-lactate in the cytosol. Hydroxyacylglutathione Hydrolase (EC 3.1.2.6), encoded by g.1991.peg.2078.
- H2O + (S)-lactaldehyde + NAD+ => 2 H+ + L-lactate + NADH in the cytosol. Lactaldehyde Dehydrogenase (EC 1.2.1.22), encoded by g.1991.peg.1016.
- L-lactate => Acetaldehyde + Formate in the cytosol. S lactate acetaldehyde lyase formate forming, encoded by g.1991.peg.1439 or g.1991.peg.2077.
- 2 Ferricytochrome c + L-lactate => 2 Ferrocytochrome C + 2 H+ + Pyruvate in the cytosol. L-Lactate dehydrogenase, irreversible, encoded by g.1991.peg.122 or g.1991.peg.212.
- L-lactate + Ubiquinone-8 => Pyruvate + Ubiquinol-8 in the cytosol. L-Lactate dehydrogenase (ubiquinone) (EC 1.1.2.3), encoded by g.1991.peg.122 or g.1991.peg.212.
- L-lactate + Menaquinone 8 => Menaquinol 8 + Pyruvate in the cytosol. L-Lactate dehydrogenase (menaquinone) (EC 1.1.2.3), encoded by g.1991.peg.122 or g.1991.peg.212.
- CO2 + H2O + Phosphoenolpyruvate => H+ + Oxaloacetate + phosphate in the cytosol. phosphoenolpyruvate carboxylase (EC 4.1.1.31), encoded by g.1991.peg.320.